Organism: Litoreibacter ascidiaceicola. Proteins placed by automatic annotation (unreviewed entries).

Sub-pathway: 5-amino-1-(5-phospho-D-ribosyl)imidazole from N(2)-formyl-N(1)-(5-phospho-D-ribosyl)glycinamide
Step 1 of 2: phosphoribosylformylglycinamidine synthase (EC 6.3.5.3). Genes: purL (SAMN05444273_101149, A0A1M4SPN8), purS (SAMN05444273_102293, A0A1M4VL81)
  N(2)-formyl-N(1)-(5-phospho-beta-D-ribosyl)glycinamide + L-glutamine + ATP + H2O = 2-formamido-N(1)-(5-O-phospho-beta-D-ribosyl)acetamidine + L-glutamate + ADP + phosphate + H(+) [RHEA:17129]
Step 1 of 2: phosphoribosylformylglycinamidine synthase (EC 6.3.5.3); glutaminase (EC 3.5.1.2). Genes: purQ (SAMN05444273_102295, A0A1M4VKX9)
  N(2)-formyl-N(1)-(5-phospho-beta-D-ribosyl)glycinamide + L-glutamine + ATP + H2O = 2-formamido-N(1)-(5-O-phospho-beta-D-ribosyl)acetamidine + L-glutamate + ADP + phosphate + H(+) [RHEA:17129]
  L-glutamine + H2O = L-glutamate + NH4(+) [RHEA:15889]
Step 2 of 2: phosphoribosylformylglycinamidine cyclo-ligase (EC 6.3.3.1). Genes: purM (SAMN05444273_102280, A0A1M4VJE7)
  2-formamido-N(1)-(5-O-phospho-beta-D-ribosyl)acetamidine + ATP = 5-amino-1-(5-phospho-beta-D-ribosyl)imidazole + ADP + phosphate + H(+) [RHEA:23032]

Sub-pathway: 5-amino-1-(5-phospho-D-ribosyl)imidazole-4-carboxylate from 5-amino-1-(5-phospho-D-ribosyl)imidazole (N5-CAIR route)
Step 1 of 2: 5-(carboxyamino)imidazole ribonucleotide synthase (EC 6.3.4.18). Genes: purK (SAMN05444273_104144, A0A1M4ZDP5)
  5-amino-1-(5-phospho-beta-D-ribosyl)imidazole + hydrogencarbonate + ATP = 5-carboxyamino-1-(5-phospho-D-ribosyl)imidazole + ADP + phosphate + 2 H(+) [RHEA:19317]
Step 2 of 2: 5-(carboxyamino)imidazole ribonucleotide mutase (EC 5.4.99.18). Genes: purE (SAMN05444273_104145, A0A1M4ZDZ4)
  5-carboxyamino-1-(5-phospho-D-ribosyl)imidazole + H(+) = 5-amino-1-(5-phospho-D-ribosyl)imidazole-4-carboxylate [RHEA:13193]

Sub-pathway: 5-amino-1-(5-phospho-D-ribosyl)imidazole-4-carboxamide from 5-amino-1-(5-phospho-D-ribosyl)imidazole-4-carboxylate
Step 1 of 2: phosphoribosylaminoimidazolesuccinocarboxamide synthase (EC 6.3.2.6). Genes: purC (SAMN05444273_102291, A0A1M4VKE5)
  5-amino-1-(5-phospho-D-ribosyl)imidazole-4-carboxylate + L-aspartate + ATP = (2S)-2-[5-amino-1-(5-phospho-beta-D-ribosyl)imidazole-4-carboxamido]succinate + ADP + phosphate + 2 H(+) [RHEA:22628]
Step 2 of 2: adenylosuccinate lyase (EC 4.3.2.2). Genes: SAMN05444273_101446 (A0A1M4TK95)
  N(6)-(1,2-dicarboxyethyl)-AMP = fumarate + AMP [RHEA:16853]
  (2S)-2-[5-amino-1-(5-phospho-beta-D-ribosyl)imidazole-4-carboxamido]succinate = 5-amino-1-(5-phospho-beta-D-ribosyl)imidazole-4-carboxamide + fumarate [RHEA:23920]

Sub-pathway: IMP from 5-formamido-1-(5-phospho-D-ribosyl)imidazole-4-carboxamide
Step 1 of 1: IMP cyclohydrolase (EC 3.5.4.10); phosphoribosylaminoimidazolecarboxamide formyltransferase (EC 2.1.2.3). Genes: purH (SAMN05444273_10891, A0A1M5D4B7)
  IMP + H2O = 5-formamido-1-(5-phospho-D-ribosyl)imidazole-4-carboxamide [RHEA:18445]
  (6R)-10-formyltetrahydrofolate + 5-amino-1-(5-phospho-beta-D-ribosyl)imidazole-4-carboxamide = 5-formamido-1-(5-phospho-D-ribosyl)imidazole-4-carboxamide + (6S)-5,6,7,8-tetrahydrofolate [RHEA:22192]

Sub-pathway: N(1)-(5-phospho-D-ribosyl)glycinamide from 5-phospho-alpha-D-ribose 1-diphosphate
Step 1 of 2: amidophosphoribosyltransferase (EC 2.4.2.14). Genes: purF (SAMN05444273_102203, A0A1M4VCB1)
  5-phospho-beta-D-ribosylamine + L-glutamate + diphosphate = 5-phospho-alpha-D-ribose 1-diphosphate + L-glutamine + H2O [RHEA:14905]
Step 2 of 2: phosphoribosylamine--glycine ligase (EC 6.3.4.13). Genes: purD (SAMN05444273_101360, A0A1M4TB09)
  5-phospho-beta-D-ribosylamine + glycine + ATP = N(1)-(5-phospho-beta-D-ribosyl)glycinamide + ADP + phosphate + H(+) [RHEA:17453]

Pathway: IMP biosynthesis via de novo pathway (purine metabolism) in Litoreibacter ascidiaceicola.
